LPS core biosynthesis in Pedobacter africanus

Class: Bacterial outer membrane biogenesis. Proteins placed by automatic annotation (unreviewed entries).

Member: lipid IVA 3-deoxy-D-manno-octulosonic acid transferase (EC 2.4.99.12). Genes: SAMN04488524_2864 (A0A1W2C3J9)
  lipid IVA (E. coli) + CMP-3-deoxy-beta-D-manno-octulosonate = alpha-Kdo-(2->6)-lipid IVA (E. coli) + CMP + H(+) [RHEA:28066]
